A KEGG organism pathway
Organism: Podospora pseudopauciseta (Eukaryotes > Fungi > Ascomycetes > Sordariomycetes)
Genes are placed on KEGG's reference pathway by orthology. The organism may not use every step.
Only part of this genome's gene assignments is listed here.

## Reaction sequence 1 (genes listed for only part of it)
(1) Palmitoyl-CoA => trans-Hexadec-2-enoyl-CoA. Palmitoyl-CoA + FAD <=> trans-Hexadec-2-enoyl-CoA + FADH2 (R01279, EC 1.3.8.7). Catalysed by acyl-CoA dehydrogenase: QC763_116230.
(2) trans-Hexadec-2-enoyl-CoA <=> (S)-3-Hydroxyhexadecanoyl-CoA. Reaction R04738.
(3) (S)-3-Hydroxyhexadecanoyl-CoA <=> 3-Oxopalmitoyl-CoA. Reaction R04737.
(4) 3-Oxopalmitoyl-CoA <=> Tetradecanoyl-CoA + Acetyl-CoA. Tetradecanoyl-CoA + Acetyl-CoA <=> CoA + 3-Oxopalmitoyl-CoA (R03991, EC 2.3.1.16). Catalysed by acetyl-CoA acyltransferase 1: POT1 (QC763_0066430).
(5) Tetradecanoyl-CoA => trans-Tetradec-2-enoyl-CoA. Tetradecanoyl-CoA + FAD <=> trans-Tetradec-2-enoyl-CoA + FADH2 (R03990, EC 1.3.8.7). Catalysed by acyl-CoA dehydrogenase: QC763_116230.
(6) trans-Tetradec-2-enoyl-CoA <=> (S)-3-Hydroxytetradecanoyl-CoA. Reaction R04740.
(7) (S)-3-Hydroxytetradecanoyl-CoA <=> 3-Oxotetradecanoyl-CoA. Reaction R04739.
(8) 3-Oxotetradecanoyl-CoA <=> Lauroyl-CoA + Acetyl-CoA. Lauroyl-CoA + Acetyl-CoA <=> CoA + 3-Oxotetradecanoyl-CoA (R03858, EC 2.3.1.16). Catalysed by acetyl-CoA acyltransferase 1: POT1.
(9) Lauroyl-CoA => 2-trans-Dodecenoyl-CoA. Lauroyl-CoA + FAD <=> 2-trans-Dodecenoyl-CoA + FADH2 (R03857, EC 1.3.8.7). Catalysed by acyl-CoA dehydrogenase: QC763_116230.
(10) 2-trans-Dodecenoyl-CoA <=> (S)-3-Hydroxydodecanoyl-CoA. Reaction R04170.
(11) (S)-3-Hydroxydodecanoyl-CoA <=> 3-Oxododecanoyl-CoA. Reaction R04741.
(12) 3-Oxododecanoyl-CoA <=> Decanoyl-CoA + Acetyl-CoA. Decanoyl-CoA + Acetyl-CoA <=> CoA + 3-Oxododecanoyl-CoA (R04742, EC 2.3.1.16). Catalysed by acetyl-CoA acyltransferase 1: POT1.
(13) Decanoyl-CoA => trans-Dec-2-enoyl-CoA. Decanoyl-CoA + FAD <=> trans-Dec-2-enoyl-CoA + FADH2 (R04754, EC 1.3.8.7). Catalysed by acyl-CoA dehydrogenase: QC763_116230.
(14) trans-Dec-2-enoyl-CoA <=> (S)-Hydroxydecanoyl-CoA. Reaction R04744.
(15) (S)-Hydroxydecanoyl-CoA <=> 3-Oxodecanoyl-CoA. Reaction R04743.
(16) 3-Oxodecanoyl-CoA <=> Octanoyl-CoA + Acetyl-CoA. Octanoyl-CoA + Acetyl-CoA <=> CoA + 3-Oxodecanoyl-CoA (R03778, EC 2.3.1.16). Catalysed by acetyl-CoA acyltransferase 1: POT1.
(17) Octanoyl-CoA => trans-Oct-2-enoyl-CoA. Octanoyl-CoA + FAD <=> trans-Oct-2-enoyl-CoA + FADH2 (R03777, EC 1.3.8.7). Catalysed by acyl-CoA dehydrogenase: QC763_116230.
(18) trans-Oct-2-enoyl-CoA <=> (S)-3-Hydroxyoctanoyl-CoA. Reaction R04746.
(19) (S)-3-Hydroxyoctanoyl-CoA <=> 3-Oxooctanoyl-CoA. Reaction R04745.
(20) 3-Oxooctanoyl-CoA <=> Hexanoyl-CoA + Acetyl-CoA. Hexanoyl-CoA + Acetyl-CoA <=> CoA + 3-Oxooctanoyl-CoA (R04747, EC 2.3.1.16). Catalysed by acetyl-CoA acyltransferase 1: POT1.
(21) Hexanoyl-CoA => trans-Hex-2-enoyl-CoA. Hexanoyl-CoA + FAD <=> trans-Hex-2-enoyl-CoA + FADH2 (R04751, EC 1.3.8.7). Catalysed by acyl-CoA dehydrogenase: QC763_116230.
(22) trans-Hex-2-enoyl-CoA <=> (S)-Hydroxyhexanoyl-CoA. Reaction R04749.
(23) (S)-Hydroxyhexanoyl-CoA <=> 3-Oxohexanoyl-CoA. Reaction R04748.
(24) 3-Oxohexanoyl-CoA <=> Butanoyl-CoA + Acetyl-CoA. Acetyl-CoA + Butanoyl-CoA <=> CoA + 3-Oxohexanoyl-CoA (R01177, EC 2.3.1.16, 2.3.1.9). Catalysed by acetyl-CoA C-acetyltransferase: ERG10 (QC763_108990); acetyl-CoA acyltransferase 1: POT1.
(25) Butanoyl-CoA => Crotonoyl-CoA. Butanoyl-CoA + FAD <=> FADH2 + Crotonoyl-CoA (R01175, EC 1.3.8.7). Catalysed by acyl-CoA dehydrogenase: QC763_116230.
(26) Crotonoyl-CoA <=> (S)-3-Hydroxybutanoyl-CoA. Reaction R03026.
(27) (S)-3-Hydroxybutanoyl-CoA <=> Acetoacetyl-CoA. Reaction R01975.
(28) Acetoacetyl-CoA <=> Acetyl-CoA. 2 Acetyl-CoA <=> CoA + Acetoacetyl-CoA (R00238, EC 2.3.1.16, 2.3.1.9). Catalysed by acetyl-CoA C-acetyltransferase: ERG10; acetyl-CoA acyltransferase 1: POT1.

## Further reactions
  Hexadecanoic acid <=> Palmitoyl-CoA. ATP + Hexadecanoic acid + CoA <=> AMP + Palmitoyl-CoA + Diphosphate (R01280, EC 6.2.1.3). Catalysed by long-chain-fatty-acid---CoA ligase: FAA4_1 (QC763_303390), FAA2 (QC763_306950), FAA4_2 (QC763_406540).
  cis,cis-3,6-Dodecadienoyl-CoA <=> trans,cis-Lauro-2,6-dienoyl-CoA (R04756, EC 5.3.3.8). Catalysed by Delta3-Delta2-enoyl-CoA isomerase: ECI1 (QC763_705440).
  Primary alcohol <=> Aldehyde. Primary alcohol + NAD+ <=> Aldehyde + NADH + H+ (R00623, EC 1.1.1.1). Catalysed by S-(hydroxymethyl)glutathione dehydrogenase / alcohol dehydrogenase: FDH1_1 (QC763_202190); alcohol dehydrogenase, propanol-preferring: ADH1_1 (QC763_122350), ADH1_2 (QC763_307460).
  Fatty acid => alpha-Hydroxy fatty acid. [Reduced NADPH---hemoprotein reductase] + Fatty acid + Oxygen <=> alpha-Hydroxy fatty acid + [Oxidized NADPH---hemoprotein reductase] + H2O (R04121, EC 1.14.14.1). Catalysed by cytochrome P450 / NADPH-cytochrome P450 reductase: QC763_110820, QC763_124450, QC763_506770.

Name of this pathway: Fatty acid degradation - Podospora pseudopauciseta
KEGG pathway ppsp00071
Class: Metabolism > Lipid metabolism

## Modules complete in this genome
  beta-Oxidation, acyl-CoA synthesis (M00086)
